One subsystem of EMBL GEMs Deinococcus radiodurans R1, a genome-scale metabolic model of Deinococcus radiodurans R1: 6 reactions and 8 genes.
The model file names no subsystems; reactions are grouped by the subsystem or pathway that their identifiers have in BiGG, VMH, KEGG or MetaCyc, so a group may be only a fragment of its pathway.

- L-Alanine + H2O + NAD+ => H+ + NADH + Ammonium + Pyruvate in the cytosol. L-alanine dehydrogenase (EC 1.4.1.1), encoded by NP_295618.1.
- L-Aspartate 4-semialdehyde + H+ + NADPH + Putrescine => H2O + NADP+ + Carboxyspermidine in the cytosol. Carboxyspermidine dehydrogenase (EC 1.5.1.43), encoded by NP_294976.1.
- H+ + Carboxyspermidine => CO2 + Spermidine in the cytosol. Carboxynorspermidine decarboxylase (EC 4.1.1.96), encoded by NP_295133.1.
- ATP + CoA + 4-Hydroxyphenylacetate => AMP + Diphosphate + 4 Hydroxyphenylacetyl CoA C29H42N7O18P3S in the cytosol. Phenylacetate-CoA ligase (hydroxyphenylacetate) (EC 6.2.1.-), encoded by NP_285579.1.
- Glyceraldehyde 3-phosphate + L-Glutamine + Alpha-D-Ribose 5-phosphate => L-Glutamate + H+ + 3 H2O + Phosphate + Pyridoxal 5'-phosphate in the cytosol. Pyridoxal-5-phosphate synthase, encoded by NP_294794.1 and NP_295090.1.
- N2-Acetyl-L-ornithine + L-Glutamate <=> N-Acetyl-L-glutamate + Ornithine in the cytosol. Ornithine transacetylase (EC 2.3.1.35), encoded by NP_295427.1 or NP_295434.1.

Genes: NP_295618.1, NP_295133.1, NP_294976.1, NP_295427.1, NP_295434.1, NP_285579.1, NP_294794.1, NP_295090.1

Subsystem: Amino Acid Metabolism